# AA11G00037 targets

Organism: Aethionema arabicum
Source: PlantRegMap
Method: promoter motif matches that lie in conserved elements or pass the FunTFBS conservation filter

Targets with a functional binding site (FunTFBS) (21):
AA1077G00001, AA123G00112, AA12G00035, AA139G00014, AA18G00219, AA18G00220, AA1G00057, AA208G00002, AA21G00141, AA21G00149, AA31G00698, AA33G00180, AA40G00154, AA40G00275, AA428G00003, AA53G01088, AA57G00224, AA61G00349, AA61G00393, AA72G00024, AA78G00043

Targets with a motif in a conserved element (100):
AA102G00221, AA103G00001, AA108G00002, AA10G00294, AA10G00299, AA10G00300, AA10G00322, AA114G00021, AA11G00065, AA12G00078, AA12G00177, AA15G00305, AA18G00032, AA18G00193, AA18G00230, AA198G00015, AA19G00110, AA19G00456, AA1G00011, AA1G00145, AA218G00006, AA21G00073, AA21G00076, AA21G00154, AA21G00270,
AA25G00090, AA25G00110, AA26G00349, AA26G00579, AA26G00683, AA26G00706, AA26G00773, AA27G00211, AA31G00201, AA31G00351, AA31G00539, AA31G00547, AA31G00893, AA32G00124, AA32G00219, AA32G00490, AA32G00622, AA32G01110, AA33G00340, AA36G00019, AA37G00015, AA37G00109, AA39G00111, AA39G00327, AA39G00418,
AA39G00431, AA39G00568, AA39G00724, AA3G00116, AA3G00136, AA3G00137, AA40G00215, AA40G00378, AA40G00586, AA43G00008, AA44G00378, AA44G00418, AA44G00501, AA44G00695, AA46G00190, AA46G00215, AA46G00216, AA48G00019, AA49G00041, AA4G00015, AA4G00062, AA52G00017, AA53G00673, AA53G00943, AA53G01248,
AA53G01285, AA54G00310, AA54G00355, AA56G00027, AA56G00050, AA57G00363, AA5G00211, AA60G00222, AA61G00124, AA61G00641, AA65G00139, AA65G00225, AA67G00016, AA79G00013, AA7G00118, AA81G00069, AA87G00042, AA87G00238, AA87G00319, AA87G00369, AA8G00246, AA8G00279, AA8G00353, AA93G00030, AA9G00135
